Organism: Gibbsiella quercinecans FRB97, genome GCF_002291425.1 (Gammaproteobacteria); 8 of 12 orthologous groups of one pathway present.

- ribA, GTP cyclohydrolase II (COG0807; EC 3.5.4.25): AWC35_RS25145 (WP_095848813.1, 197 aa)
  GTP + 4 H2O = 2,5-diamino-6-hydroxy-4-(5-phosphoribosylamino)-pyrimidine + formate + 2 phosphate + 3 H(+)
- ArfB, 2-amino-5-formylamino-6-ribosylaminopyrimidin-4-one 5'-monophosphate deformylase (COG1402; EC 3.5.1.102): AWC35_RS13335 (WP_095846769.1, 265 aa), AWC35_RS21700 (WP_095848219.1, 252 aa)
  2-amino-5-formylamino-6-(5-phospho-D-ribosylamino)pyrimidin-4(3H)-one + H2O = 2,5-diamino-6-(1-D-ribosylamino)pyrimidin-4(3H)-one 5'-phosphate + formate + H(+)
- RibD1, Diaminohydroxyphosphoribosylaminopyrimidine deaminase (COG0117; EC 3.5.4.26): AWC35_RS06745 (WP_095845625.1, 369 aa)
  2,5-diamino-6-hydroxy-4-(5-phosphoribosylamino)-pyrimidine + H2O + H(+) = 5-amino-6-(5-phospho-D-ribosylamino)uracil + NH4(+)
- RibD2, 5-amino-6-(5-phosphoribosylamino)uracil reductase (COG1985; EC 1.1.1.193): AWC35_RS06745 (WP_095845625.1, 369 aa)
  5-amino-6-(5-phospho-D-ribitylamino)uracil + NADP(+) = 5-amino-6-(5-phospho-D-ribosylamino)uracil + NADPH + H(+)
- RibB, 3,4-dihydroxy-2-butanone 4-phosphate synthase (COG0108; EC 4.1.99.12): AWC35_RS15715 (WP_095847178.1, 217 aa)
  D-ribulose 5-phosphate = (2S)-2-hydroxy-3-oxobutyl phosphate + formate + H(+)
- RibE, 6,7-dimethyl-8-ribityllumazine synthase (COG0054; EC 2.5.1.78): AWC35_RS06740 (WP_095845624.1, 156 aa)
  (2S)-2-hydroxy-3-oxobutyl phosphate + 5-amino-6-(D-ribitylamino)uracil = 6,7-dimethyl-8-(1-D-ribityl)lumazine + phosphate + 2 H2O + H(+)
- RibC, Riboflavin synthase (COG0307; EC 2.5.1.9): AWC35_RS23900 (WP_095848594.1, 215 aa)
  2 6,7-dimethyl-8-(1-D-ribityl)lumazine + H(+) = 5-amino-6-(D-ribitylamino)uracil + riboflavin
- RibF1, FAD synthase (COG0196; EC 2.7.7.2): AWC35_RS09065 (WP_095846035.1, 312 aa)
  FMN + ATP + H(+) = FAD + diphosphate
Not found in this genome: gch3 (COG2429), RibCA (COG1731), RifK (COG1339), RibL (COG0615)

Pathway or system: Riboflavin/FAD biosynthesis.
